# Protein processing in endoplasmic reticulum - Thermoplasma acidophilum
KEGG pathway tac04141
Organism: Thermoplasma acidophilum (Prokaryotes > Archaea > Thermoplasmatota > Thermoplasma)
The steps and any description are KEGG's general ones. This genome's genes are matched to them by orthology.
Class: Genetic Information Processing > Folding, sorting and degradation

[Genes]
Ta1426: hypothetical protein [K07342]
Ta0840: VAT ATPase (VCP-like ATPase) [K13525]
Ta0471: small heat shock protein (hsp20) related protein [K13993]
Ta1203: translation initiation factor eIF-2, alpha subunit related protein [K03237]
